A KEGG organism pathway
Organism: Haemophilus parahaemolyticus (Prokaryotes > Bacteria > other Gammaproteobacteria > Haemophilus)
The steps and any description are KEGG's general ones. This genome's genes are matched to them by orthology.

Reactions:
L-Alanine <=> D-Alanine (R00401, EC 5.1.1.1). Catalysed by alanine racemase: alr (E5Q53_07810).
D-Alanine => D-Alanyl-D-alanine. ATP + 2 D-Alanine <=> ADP + Orthophosphate + D-Alanyl-D-alanine (R01150, EC 6.3.2.4). Catalysed by D-alanine-D-alanine ligase: E5Q53_04405.
D-Glutamate => UDP-N-acetylmuramoyl-L-alanyl-D-glutamate. ATP + UDP-N-acetylmuramoyl-L-alanine + D-Glutamate <=> ADP + Orthophosphate + UDP-N-acetylmuramoyl-L-alanyl-D-glutamate (R02783, EC 6.3.2.9). Catalysed by UDP-N-acetylmuramoylalanine--D-glutamate ligase: murD (E5Q53_04425).
L-Glutamate <=> D-Glutamate (R00260, EC 5.1.1.3). Catalysed by glutamate racemase: E5Q53_06355.
LL-2,6-Diaminoheptanedioate <=> meso-2,6-Diaminoheptanedioate (R02735, EC 5.1.1.7). Catalysed by diaminopimelate epimerase: dapF (E5Q53_05340).
meso-2,6-Diaminoheptanedioate => L-Lysine. meso-2,6-Diaminoheptanedioate <=> L-Lysine + CO2 (R00451, EC 4.1.1.20). Catalysed by diaminopimelate decarboxylase: lysA (E5Q53_05225).

The pathway described above: D-Amino acid metabolism - Haemophilus parahaemolyticus
KEGG pathway hpaa00470
Class: Metabolism > Metabolism of other amino acids
